Folate metabolism in Enterococcus gallinarum ERR2221362
Subsystem of AGORA2 Enterococcus gallinarum ERR2221362, a genome-scale metabolic model of Enterococcus gallinarum ERR2221362, version 2.01. It holds 15 reactions and 10 genes.

1. alkaline phosphatase (Dihydroneopterin), EC 3.1.3.1
   7,8-dihydroneopterin 3-triphosphate(4-) + 3 H2O -> Dihydroneopterin + 2 H+ + 3 phosphate  (cytosol)

2. dihydroneopterin aldolase, EC 4.1.2.25
   Dihydroneopterin -> 2-Amino-4-hydroxy-6-hydroxymethyl-7,8-dihydropteridine + glycolaldehyde  (cytosol)

3. dihydropteroate synthase, EC 2.5.1.15
   2-Amino-4-hydroxy-6-hydroxymethyl-7,8-dihydropteridine + 4-Aminobenzoate -> Dihydropteroate + H2O  (cytosol)

4. dihydrofolate synthase, EC 6.3.2.12
   ATP + Dihydropteroate + L-glutamate -> ADP + 7,8-Dihydrofolate + H+ + phosphate  (cytosol)
   Genes: (ERR2221362.contigs.RAST.CDS.714 or ERR2221362.contigs.RAST.CDS.2905) and (ERR2221362.contigs.RAST.CDS.714 or ERR2221362.contigs.RAST.CDS.2905)

5. dihydrofolate reductase, EC 1.5.1.3
   7,8-Dihydrofolate + NADP+ <-> Folate + NADPH  (cytosol)
   Genes: ERR2221362.contigs.RAST.CDS.500 or ERR2221362.contigs.RAST.CDS.2175

6. Dihydrofolate Reductase, EC 1.5.1.3
   7,8-Dihydrofolate + H+ + NADPH <-> NADP+ + 5,6,7,8-Tetrahydrofolate  (cytosol)
   Genes: ERR2221362.contigs.RAST.CDS.2175 or ERR2221362.contigs.RAST.CDS.500

7. TetrahydrofolateL-glutamate gamma-ligase (ADP-forming), EC 6.3.2.17
   ATP + L-glutamate + 5,6,7,8-Tetrahydrofolate -> ADP + H+ + phosphate + Tetrahydrofolyl-[Glu](2)  (cytosol)
   Genes: (ERR2221362.contigs.RAST.CDS.714 or ERR2221362.contigs.RAST.CDS.2905) and (ERR2221362.contigs.RAST.CDS.714 or ERR2221362.contigs.RAST.CDS.2905)

8. Formate-Tetrahydrofolate Ligase, EC 6.3.2.17
   ATP + Formate + 5,6,7,8-Tetrahydrofolate -> 10-Formyltetrahydrofolate + ADP + phosphate  (cytosol)
   Genes: ERR2221362.contigs.RAST.CDS.2911 or ERR2221362.contigs.RAST.CDS.2757

9. Folylpolyglutamate Synthetase (10Fthf), EC 6.3.2.17
   10-Formyltetrahydrofolate + ATP + 4 L-glutamate -> 10-formyltetrahydrofolate-[Glu](5) + ADP + 3 H2O + H+ + phosphate  (cytosol)
   Genes: (ERR2221362.contigs.RAST.CDS.2905 or ERR2221362.contigs.RAST.CDS.714) and (ERR2221362.contigs.RAST.CDS.2905 or ERR2221362.contigs.RAST.CDS.714)

10. Methenyltetrahydrofolate Cyclohydrolase, EC 3.5.4.9
   H2O + 5,10-Methenyltetrahydrofolate <-> 10-Formyltetrahydrofolate + H+  (cytosol)
   Genes: (ERR2221362.contigs.RAST.CDS.2757 or ERR2221362.contigs.RAST.CDS.2911) or (ERR2221362.contigs.RAST.CDS.1390 and ERR2221362.contigs.RAST.CDS.1390)

11. Glutamate formiminotransferase (EC 2.1.2.5) @ Glutamate formyltransferase
   5-Formiminotetrahydrofolate + L-glutamate <-> N-Formimidoyl-L-glutamate + H+ + 5,6,7,8-Tetrahydrofolate  (cytosol)
   Genes: ERR2221362.contigs.RAST.CDS.2913

12. Formiminotetrahydrofolate Cyclodeaminase (Ec 4.3.1.4), EC 3.2.1.18
   5-Formiminotetrahydrofolate + 2 H+ <-> 5,10-Methenyltetrahydrofolate + Ammonium  (cytosol)
   Genes: ERR2221362.contigs.RAST.CDS.2912

13. Methylenetetrahydrofolate Dehydrogenase (NADP), EC 1.5.1.5
   5,10-Methylenetetrahydrofolate + NADP+ <-> 5,10-Methenyltetrahydrofolate + NADPH  (cytosol)
   Genes: ERR2221362.contigs.RAST.CDS.1390 and ERR2221362.contigs.RAST.CDS.1390

14. 5-Formethyltetrahydrofolate Cyclo-Ligase, EC 6.3.3.2
   5-formyltetrahydrofolate(2-) + ATP -> ADP + 5,10-Methenyltetrahydrofolate + phosphate  (cytosol)
   Genes: ERR2221362.contigs.RAST.CDS.2325

15. methylenetetrahydrofolate reductase NADPH2, EC 1.5.1.20
   5-Methyltetrahydrofolate + NADP+ <-> 2 H+ + 5,10-Methylenetetrahydrofolate + NADPH  (cytosol)

Genes: ERR2221362.contigs.RAST.CDS.500, ERR2221362.contigs.RAST.CDS.2175, ERR2221362.contigs.RAST.CDS.714, ERR2221362.contigs.RAST.CDS.2905, ERR2221362.contigs.RAST.CDS.2912, ERR2221362.contigs.RAST.CDS.2325, ERR2221362.contigs.RAST.CDS.2911, ERR2221362.contigs.RAST.CDS.2757, ERR2221362.contigs.RAST.CDS.2913, ERR2221362.contigs.RAST.CDS.1390